Porphyrin metabolism - Porphyromonas crevioricanis
KEGG pathway pcre00860
Organism: Porphyromonas crevioricanis (Prokaryotes > Bacteria > Bacteroidota > Porphyromonas)
Derived from the reference map by orthology, which does not show that the pathway is active here.
Class: Metabolism > Metabolism of cofactors and vitamins

Porphyrins are a group of chemical compounds with the backbone ring structure consisting of four linked pyrrole units. Metal complexes of porphyrins, as well as those of corrinoids with the one-carbon shorter ring structure, play important biological roles. They include iron-containing heme, magnesium-containing chlorophyll, nickel-containing coenzyme F430 and cobalt-containing cobamide (such as vitamin B12 coenzyme) as shown in this map.

Cobalamin biosynthesis, cobyrinate a,c-diamide => cobalamin (module M00122, complete in this genome):
(1) Cob(II)yrinate a,c diamide => Adenosyl cobyrinate a,c diamide. 2 ATP + 2 Cob(II)yrinate a,c diamide + [Reduced NADPH---hemoprotein reductase] <=> 2 Triphosphate + 2 Adenosyl cobyrinate a,c diamide + [Oxidized NADPH---hemoprotein reductase] (R12184, EC 2.5.1.17). Catalysed by cob(I)alamin adenosyltransferase: yvqK_2 (NCTC12858_01297), yvqK_1 (NCTC12858_00653).
(2) Adenosyl cobyrinate a,c diamide => Adenosyl cobyrinate hexaamide. Adenosyl cobyrinate a,c diamide + 4 L-Glutamine + 4 ATP + 4 H2O <=> Adenosyl cobyrinate hexaamide + 4 L-Glutamate + 4 Orthophosphate + 4 ADP (R05225, EC 6.3.5.10). Catalysed by adenosylcobyric acid synthase: cobQ (NCTC12858_00654).
(3) Adenosyl cobyrinate hexaamide => Adenosyl cobinamide. ATP + Adenosyl cobyrinate hexaamide + (R)-1-Aminopropan-2-ol <=> ADP + Orthophosphate + Adenosyl cobinamide (R07302, EC 6.3.1.10). Catalysed by adenosylcobinamide-phosphate synthase: NCTC12858_00656.
(4) Adenosyl cobinamide => Adenosyl cobinamide phosphate. Adenosyl cobinamide + ATP <=> Adenosyl cobinamide phosphate + ADP (R05221, EC 2.7.1.156). Catalysed by adenosylcobinamide kinase / adenosylcobinamide-phosphate guanylyltransferase: cobP (NCTC12858_01876). Alternatively: Adenosyl cobinamide + GTP <=> Adenosyl cobinamide phosphate + GDP (R06558, EC 2.7.1.156). Catalysed by adenosylcobinamide kinase / adenosylcobinamide-phosphate guanylyltransferase: cobP.
  Alternative to steps 3-4: Adenosyl cobyrinate hexaamide => Adenosyl cobinamide phosphate. Adenosyl cobyrinate hexaamide + D-1-Aminopropan-2-ol O-phosphate + ATP <=> Adenosyl cobinamide phosphate + ADP + Orthophosphate (R06529, EC 6.3.1.10). Catalysed by adenosylcobinamide-phosphate synthase: NCTC12858_00656.
(5) Adenosyl cobinamide phosphate => Adenosine-GDP-cobinamide. Adenosyl cobinamide phosphate + GTP <=> Adenosine-GDP-cobinamide + Diphosphate (R05222, EC 2.7.7.62). Catalysed by adenosylcobinamide kinase / adenosylcobinamide-phosphate guanylyltransferase: cobP.
(6) New starting compound: Dimethylbenzimidazole => N1-(5-Phospho-alpha-D-ribosyl)-5,6-dimethylbenzimidazole. Nicotinate D-ribonucleotide + Dimethylbenzimidazole <=> Nicotinate + N1-(5-Phospho-alpha-D-ribosyl)-5,6-dimethylbenzimidazole + H+ (R04148, EC 2.4.2.21). Catalysed by nicotinate-nucleotide--dimethylbenzimidazole phosphoribosyltransferase: cobT (NCTC12858_01875).
(7) N1-(5-Phospho-alpha-D-ribosyl)-5,6-dimethylbenzimidazole => alpha-Ribazole. N1-(5-Phospho-alpha-D-ribosyl)-5,6-dimethylbenzimidazole + H2O <=> alpha-Ribazole + Orthophosphate (R04594, EC 3.1.3.73). Catalysed by alpha-ribazole phosphatase: NCTC12858_00152.
(8) Adenosine-GDP-cobinamide + alpha-Ribazole => Cobamide coenzyme. Cobamide coenzyme + GMP <=> Adenosine-GDP-cobinamide + alpha-Ribazole (R05223, EC 2.7.8.26). Catalysed by adenosylcobinamide-GDP ribazoletransferase: NCTC12858_01101.

Siroheme biosynthesis, glutamyl-tRNA => siroheme (module M00846, complete in this genome):
(1) L-Glutamyl-tRNA(Glu) => (S)-4-Amino-5-oxopentanoate. L-Glutamyl-tRNA(Glu) + NADPH + H+ <=> (S)-4-Amino-5-oxopentanoate + tRNA(Glu) + NADP+ (R04109, EC 1.2.1.70). Catalysed by glutamyl-tRNA reductase: hemA (NCTC12858_00574).
(2) (S)-4-Amino-5-oxopentanoate => 5-Aminolevulinate. 5-Aminolevulinate <=> (S)-4-Amino-5-oxopentanoate (R02272, EC 5.4.3.8). Catalysed by glutamate-1-semialdehyde 2,1-aminomutase: hemL (NCTC12858_00578).
(3) 5-Aminolevulinate => Porphobilinogen. 2 5-Aminolevulinate <=> Porphobilinogen + 2 H2O (R00036, EC 4.2.1.24). Catalysed by porphobilinogen synthase: hemB (NCTC12858_00577).
(4) Porphobilinogen => Hydroxymethylbilane. 4 Porphobilinogen + H2O <=> Hydroxymethylbilane + 4 Ammonia (R00084, EC 2.5.1.61). Catalysed by hydroxymethylbilane synthase: hemC (NCTC12858_00575).
(5) Hydroxymethylbilane => Uroporphyrinogen III. Hydroxymethylbilane <=> Uroporphyrinogen III + H2O (R03165, EC 4.2.1.75). Catalysed by uroporphyrinogen-III synthase: NCTC12858_01360; uroporphyrinogen III methyltransferase / synthase: cysG (NCTC12858_00576).
(6) Uroporphyrinogen III => Precorrin 2. 2 S-Adenosyl-L-methionine + Uroporphyrinogen III <=> 2 S-Adenosyl-L-homocysteine + Precorrin 2 (R03194, EC 2.1.1.107). Catalysed by uroporphyrin-III C-methyltransferase / precorrin-2 dehydrogenase / sirohydrochlorin ferrochelatase: cbiO (NCTC12858_00573); uroporphyrinogen III methyltransferase / synthase: cysG.
(7) Precorrin 2 => Sirohydrochlorin. Precorrin 2 + NAD+ <=> Sirohydrochlorin + NADH + H+ (R03947, EC 1.3.1.76). Catalysed by uroporphyrin-III C-methyltransferase / precorrin-2 dehydrogenase / sirohydrochlorin ferrochelatase: cbiO.
(8) Sirohydrochlorin => Siroheme. Siroheme + 2 H+ <=> Fe2+ + Sirohydrochlorin (R02864, EC 4.99.1.4). Catalysed by uroporphyrin-III C-methyltransferase / precorrin-2 dehydrogenase / sirohydrochlorin ferrochelatase: cbiO.

Heme biosynthesis, plants and bacteria, glutamate => heme (module M00121, partly present):
(1) L-Glutamate => L-Glutamyl-tRNA(Glu). tRNA(Glu) + L-Glutamate + ATP <=> L-Glutamyl-tRNA(Glu) + Diphosphate + AMP (R05578, EC 6.1.1.17). Catalysed by glutamyl-tRNA synthetase: gltX (NCTC12858_00080).
(2) L-Glutamyl-tRNA(Glu) => (S)-4-Amino-5-oxopentanoate. Reaction R04109 (hemA), as in step 1 of module M00846.
(3) (S)-4-Amino-5-oxopentanoate => 5-Aminolevulinate. Reaction R02272 (hemL), as in step 2 of module M00846.
(4) 5-Aminolevulinate => Porphobilinogen. Reaction R00036 (hemB), as in step 3 of module M00846.
(5) Porphobilinogen => Hydroxymethylbilane. Reaction R00084 (hemC), as in step 4 of module M00846.
(6) Hydroxymethylbilane => Uroporphyrinogen III. Reaction R03165 (NCTC12858_01360, cysG), as in step 5 of module M00846.
(7) Uroporphyrinogen III => Coproporphyrinogen III. Reaction R03197. No gene is listed for this step.
(8) Coproporphyrinogen III => Protoporphyrinogen IX. Reaction R03220 or R06895. No gene is listed for this step.
(9) Protoporphyrinogen IX => Protoporphyrin. Reaction R03222 or R09489 or R12605. No gene is listed for this step.
(10) Protoporphyrin => Heme. Protoporphyrin + Fe2+ <=> Heme + 2 H+ (R00310, EC 4.98.1.1). Catalysed by protoporphyrin/coproporphyrin ferrochelatase: hemH (NCTC12858_01468).

Further reactions:
  Sirohydrochlorin => Cobalt-sirohydrochlorin. Sirohydrochlorin + Cobalt ion <=> Cobalt-sirohydrochlorin + 2 H+ (R05807, EC 4.99.1.3). Catalysed by sirohydrochlorin cobaltochelatase: cbiK (NCTC12858_00966).
  Cobalt-sirohydrochlorin => Cobalt-factor III. Cobalt-sirohydrochlorin + S-Adenosyl-L-methionine <=> Cobalt-factor III + S-Adenosyl-L-homocysteine (R05808, EC 2.1.1.151). Catalysed by precorrin-2/cobalt-factor-2 C20-methyltransferase: cobI (NCTC12858_01244).
  Cobalt-precorrin 5B => Cobalt-precorrin 6. Cobalt-precorrin 5B + S-Adenosyl-L-methionine <=> Cobalt-precorrin 6 + S-Adenosyl-L-homocysteine (R07773, EC 2.1.1.195). Catalysed by cobalt-precorrin-5B (C1)-methyltransferase: cobK (NCTC12858_01484).
  Cobalt-dihydro-precorrin 6 => Cobalt-precorrin 7. Cobalt-dihydro-precorrin 6 + S-Adenosyl-L-methionine <=> Cobalt-precorrin 7 + S-Adenosyl-L-homocysteine + CO2 (R07774, EC 2.1.1.196). Catalysed by precorrin-6B C5,15-methyltransferase / cobalt-precorrin-6B C5,C15-methyltransferase: cobL (NCTC12858_01076).
  Cobalt-precorrin 7 => Cobalt-precorrin 8. Cobalt-precorrin 7 + S-Adenosyl-L-methionine <=> Cobalt-precorrin 8 + S-Adenosyl-L-homocysteine (R07775, EC 2.1.1.289). Catalysed by precorrin-6B C5,15-methyltransferase / cobalt-precorrin-6B C5,C15-methyltransferase: cobL.
  Cobyrinate => Cob(II)yrinate a,c diamide. Cobyrinate + 2 L-Glutamine + 2 ATP + 2 H2O <=> Cob(II)yrinate a,c diamide + 2 L-Glutamate + 2 ADP + 2 Orthophosphate (R05815, EC 6.3.5.11). Catalysed by cobyrinic acid a,c-diamide synthase: cobB_1 (NCTC12858_00652).
  Precorrin 2 => Precorrin 3A. S-Adenosyl-L-methionine + Precorrin 2 <=> S-Adenosyl-L-homocysteine + Precorrin 3A + H+ (R03948, EC 2.1.1.130). Catalysed by precorrin-2/cobalt-factor-2 C20-methyltransferase: cobI.
  Precorrin 6Y => Precorrin 8X. 2 S-Adenosyl-L-methionine + Precorrin 6Y <=> 2 S-Adenosyl-L-homocysteine + Precorrin 8X + CO2 (R05149, EC 2.1.1.132). Catalysed by precorrin-6B C5,15-methyltransferase / cobalt-precorrin-6B C5,C15-methyltransferase: cobL.
  Hydrogenobyrinate => Hydrogenobyrinate a,c diamide. Hydrogenobyrinate + 2 L-Glutamine + 2 ATP + 2 H2O <=> Hydrogenobyrinate a,c diamide + 2 Orthophosphate + 2 L-Glutamate + 2 ADP (R05224, EC 6.3.5.9). Catalysed by cobyrinic acid a,c-diamide synthase: cobB_1.
  Hydrogenobyrinate a,c diamide => Cob(II)yrinate a,c diamide. Hydrogenobyrinate a,c diamide + Cobalt ion + ATP + H2O <=> Cob(II)yrinate a,c diamide + Orthophosphate + ADP + H+ (R05227, EC 6.6.1.2). Catalysed by cobaltochelatase CobN: cobN (NCTC12858_01097).
  Coproporphyrin III => Fe-coproporphyrin III. Fe-coproporphyrin III + 2 H+ <=> Coproporphyrin III + Fe2+ (R11329, EC 4.99.1.9). Catalysed by protoporphyrin/coproporphyrin ferrochelatase: hemH.
  Cob(I)yrinate a,c diamide => Adenosyl cobyrinate a,c diamide. Cob(I)yrinate a,c diamide + ATP <=> Adenosyl cobyrinate a,c diamide + Triphosphate (R05220, EC 2.5.1.17). Catalysed by cob(I)alamin adenosyltransferase: yvqK_2, yvqK_1.
  Cob(I)alamin => Cobamide coenzyme. ATP + Cob(I)alamin <=> Triphosphate + Cobamide coenzyme (R01492, EC 2.5.1.17). Catalysed by cob(I)alamin adenosyltransferase: yvqK_2, yvqK_1.
  L-Threonine O-3-phosphate => D-1-Aminopropan-2-ol O-phosphate. L-Threonine O-3-phosphate <=> D-1-Aminopropan-2-ol O-phosphate + CO2 (R06530, EC 4.1.1.81). Catalysed by threonine-phosphate decarboxylase: cobD (NCTC12858_00655).
  Cobinamide => Adenosyl cobinamide. ATP + Cobinamide <=> Triphosphate + Adenosyl cobinamide (R07268, EC 2.5.1.17). Catalysed by cob(I)alamin adenosyltransferase: yvqK_2, yvqK_1.

Modules complete in this genome:
  Cobalamin biosynthesis, cobyrinate a,c-diamide => cobalamin (M00122)
  Siroheme biosynthesis, glutamyl-tRNA => siroheme (M00846)
